alpha-Linolenic acid metabolism - Tetrapisispora phaffii
KEGG pathway tpf00592
Organism: Tetrapisispora phaffii (Eukaryotes > Fungi > Ascomycetes > Saccharomycetes)
Derived from the reference map by orthology, which does not show that the pathway is active here.
Class: Metabolism > Lipid metabolism

[Reactions]
OPC8-CoA => trans-2-Enoyl-OPC8-CoA. OPC8-CoA + FAD <=> trans-2-Enoyl-OPC8-CoA + FADH2 (R07888, EC 1.3.3.6). Catalysed by acyl-CoA oxidase: TPHA0A05790 (TPHA_0A05790).
3-Oxo-OPC8-CoA => OPC6-CoA. OPC6-CoA + Acetyl-CoA <=> CoA + 3-Oxo-OPC8-CoA (R07891, EC 2.3.1.16). Catalysed by acetyl-CoA acyltransferase 1: TPHA0E00110 (TPHA_0E00110).
OPC6-CoA => trans-2-Enoyl-OPC6-CoA. OPC6-CoA + FAD <=> trans-2-Enoyl-OPC6-CoA + FADH2 (R07892, EC 1.3.3.6). Catalysed by acyl-CoA oxidase: TPHA0A05790.
3-Oxo-OPC6-CoA => OPC4-CoA. OPC4-CoA + Acetyl-CoA <=> CoA + 3-Oxo-OPC6-CoA (R07895, EC 2.3.1.16). Catalysed by acetyl-CoA acyltransferase 1: TPHA0E00110.
OPC4-CoA => trans-2-Enoyl-OPC4-CoA. OPC4-CoA + FAD <=> trans-2-Enoyl-OPC4-CoA + FADH2 (R07896, EC 1.3.3.6). Catalysed by acyl-CoA oxidase: TPHA0A05790.
3-Oxo-OPC4-CoA => (+)-7-Isojasmonic acid CoA. (+)-7-Isojasmonic acid CoA + Acetyl-CoA <=> CoA + 3-Oxo-OPC4-CoA (R07899, EC 2.3.1.16). Catalysed by acetyl-CoA acyltransferase 1: TPHA0E00110.
Phosphatidylcholine => (9Z,12Z,15Z)-Octadecatrienoic acid. Phosphatidylcholine + H2O <=> 1-Acyl-sn-glycero-3-phosphocholine + (9Z,12Z,15Z)-Octadecatrienoic acid (R07859, EC 3.1.1.4). Catalysed by TAG lipase / steryl ester hydrolase / phospholipase A2 / LPA acyltransferase: TPHA0G00420 (TPHA_0G00420), TPHA0H01400 (TPHA_0H01400).
